MapMan bin: RNA processing > RNA 5'-end capping > mRNA capping enzyme
Species: Sorghum bicolor
Database: MapMan bin assignment (PLAZA 5.0)
Identifier: 16.1.1
Parent bin: RNA processing > RNA 5'-end capping

Genes assigned to this bin (1):
- LOC8071691 (mRNA-capping enzyme)
